L-valine biosynthesis in Anaerocolumna chitinilytica

Class: Amino-acid biosynthesis. Proteins placed by automatic annotation (unreviewed entries).

Sub-pathway: L-valine from pyruvate
Step 1 of 4: acetolactate synthase (EC 2.2.1.6). Genes: ilvB (bsdcttw_25130, A0A7I8DMD1), bsdcttw_35850 (A0A7I8DTA9), bsdcttw_43320 (A0A7M3S9M4), bsdcttw_43330 (A0A7M3S9M5)
  2 pyruvate + H(+) = (2S)-2-acetolactate + CO2 [RHEA:25249]
Step 2 of 4: ketol-acid reductoisomerase (NADP(+)) (EC 1.1.1.86); ketol-acid reductoisomerase [NAD(P)(+)] (EC 1.1.1.383). Genes: ilvC (bsdcttw_35840, A0A7I8DQ49)
  (2R)-2,3-dihydroxy-3-methylbutanoate + NADP(+) = (2S)-2-acetolactate + NADPH + H(+) [RHEA:22068]
  (2R,3R)-2,3-dihydroxy-3-methylpentanoate + NADP(+) = (S)-2-ethyl-2-hydroxy-3-oxobutanoate + NADPH + H(+) [RHEA:13493]
Step 3 of 4: dihydroxy-acid dehydratase (EC 4.2.1.9). Genes: ilvD (bsdcttw_25120, A0A7I8DQC4)
  (2R,3R)-2,3-dihydroxy-3-methylpentanoate = (S)-3-methyl-2-oxopentanoate + H2O [RHEA:27694]
  (2R)-2,3-dihydroxy-3-methylbutanoate = 3-methyl-2-oxobutanoate + H2O [RHEA:24809]
Step 4 of 4: branched-chain-amino-acid transaminase (EC 2.6.1.42). Genes: ilvK (bsdcttw_11070, A0A7I8DP46)
  L-valine + 2-oxoglutarate = 3-methyl-2-oxobutanoate + L-glutamate [RHEA:24813]
  L-leucine + 2-oxoglutarate = 4-methyl-2-oxopentanoate + L-glutamate [RHEA:18321]
  L-isoleucine + 2-oxoglutarate = (S)-3-methyl-2-oxopentanoate + L-glutamate [RHEA:24801]
